Organism: Citrus x clementina. Proteins placed by automatic annotation (unreviewed entries).

Sub-pathway: isopentenyl diphosphate from (R)-mevalonate
Step 1 of 3: mevalonate kinase (EC 2.7.1.36). Genes: CICLE_v10001383mg (V4SFV0)
  (R)-mevalonate + ATP = (R)-5-phosphomevalonate + ADP + H(+) [RHEA:17065]

Not placed at a step:
Other members. Genes: CICLE_v10000923mg (V4V270)

Pathway: isopentenyl diphosphate biosynthesis via mevalonate pathway (isoprenoid biosynthesis) in Citrus x clementina.
